A KEGG organism pathway
Organism: Pseudoalteromonas arctica (Prokaryotes > Bacteria > other Gammaproteobacteria > Pseudoalteromonas)
The steps and any description are KEGG's general ones. This genome's genes are matched to them by orthology.

## Genes
- mfd (PARC_a2463): transcription-repair coupling factor (superfamily II helicase) [K03723; EC 5.6.2.4]
- uvrA (PARC_a0434): excinuclease ABC subunit A [K03701]
- uvrA (PARC_b0375): excinuclease ABC subunit A [K03701]
- uvrB (PARC_a1356): excinuclease ABC subunit B [K03702]
- uvrC (PARC_a2546): excinuclease ABC subunit C [K03703]
- PARC_a0783: hypothetical protein [K03657; EC 5.6.2.4]
- uvrD (PARC_a3694): DNA helicase II / ATP-dependent DNA helicase PcrA [K03657; EC 5.6.2.4]
- polA (PARC_a0377): DNA polymerase I [K02335; EC 2.7.7.7]
- ligA (PARC_a2622): DNA ligase (NAD+) [K01972; EC 6.5.1.2]

This pathway is Nucleotide excision repair - Pseudoalteromonas arctica.
KEGG pathway part03420
Class: Genetic Information Processing > Replication and repair

Nucleotide excision repair (NER) is a mechanism to recognize and repair bulky DNA damage caused by compounds, environmental carcinogens, and exposure to UV-light. In humans hereditary defects in the NER pathway are linked to at least three diseases: xeroderma pigmentosum (XP), Cockayne syndrome (CS), and trichothiodystrophy (TTD). The repair of damaged DNA involves at least 30 polypeptides within two different sub-pathways of NER known as transcription-coupled repair (TCR-NER) and global genome repair (GGR-NER). TCR refers to the expedited repair of lesions located in the actively transcribed strand of genes by RNA polymerase II (RNAP II). In GGR-NER the first step of damage recognition involves XPC-hHR23B complex together with XPE complex (in prokaryotes, uvrAB complex). The following steps of GGR-NER and TCR-NER are similar.
